L-valine biosynthesis in Blautia hydrogenotrophica DSM 10507

Class: Amino-acid biosynthesis. Proteins placed by automatic annotation (unreviewed entries).

Sub-pathway: L-valine from pyruvate
Step 1 of 4: acetolactate synthase (EC 2.2.1.6). Genes: RUMHYD_00734 (C0CIR7), RUMHYD_01674 (C0CLF3)
  2 pyruvate + H(+) = (2S)-2-acetolactate + CO2 [RHEA:25249]
Step 2 of 4: ketol-acid reductoisomerase (NADP(+)) (EC 1.1.1.86); ketol-acid reductoisomerase [NAD(P)(+)] (EC 1.1.1.383). Genes: ilvC (RUMHYD_01675, C0CLF4)
  (2R)-2,3-dihydroxy-3-methylbutanoate + NADP(+) = (2S)-2-acetolactate + NADPH + H(+) [RHEA:22068]
  (2R,3R)-2,3-dihydroxy-3-methylpentanoate + NADP(+) = (S)-2-ethyl-2-hydroxy-3-oxobutanoate + NADPH + H(+) [RHEA:13493]
Step 3 of 4: dihydroxy-acid dehydratase (EC 4.2.1.9). Genes: ilvD (RUMHYD_00735, C0CIR8)
  (2R,3R)-2,3-dihydroxy-3-methylpentanoate = (S)-3-methyl-2-oxopentanoate + H2O [RHEA:27694]
  (2R)-2,3-dihydroxy-3-methylbutanoate = 3-methyl-2-oxobutanoate + H2O [RHEA:24809]
Step 4 of 4: branched-chain-amino-acid transaminase (EC 2.6.1.42). Genes: RUMHYD_00546 (C0CI82)
  L-isoleucine + 2-oxoglutarate = (S)-3-methyl-2-oxopentanoate + L-glutamate [RHEA:24801]
  L-leucine + 2-oxoglutarate = 4-methyl-2-oxopentanoate + L-glutamate [RHEA:18321]
  L-valine + 2-oxoglutarate = 3-methyl-2-oxobutanoate + L-glutamate [RHEA:24813]
Step 4 of 4: branched-chain-amino-acid transaminase (EC 2.6.1.42). Genes: RUMHYD_01344 (C0CKH4)
  L-isoleucine + 2-oxoglutarate = (S)-3-methyl-2-oxopentanoate + L-glutamate [RHEA:24801]
  L-valine + 2-oxoglutarate = 3-methyl-2-oxobutanoate + L-glutamate [RHEA:24813]
  L-leucine + 2-oxoglutarate = 4-methyl-2-oxopentanoate + L-glutamate [RHEA:18321]
